KEGG_RAB_FAMILY,_OTHER
Populus trichocarpa, PlantGSEA

Rab family, other

Genes (49):
Potri.004G226400, Potri.004G226600, Potri.007G096000, Potri.003G004100, Potri.002G175700, Potri.007G080100, Potri.001G080400, Potri.019G092500, Potri.004G061000, Potri.009G027900, Potri.014G150300, Potri.010G226300, Potri.011G060900, Potri.001G270100, Potri.004G153400, Potri.016G000400, Potri.006G057700, Potri.010G208900, Potri.005G085100, Potri.011G070300, Potri.012G117800, Potri.005G198800, Potri.013G123600, Potri.003G081800, Potri.014G102200,
Potri.002G249500, Potri.015G039700, Potri.009G159600, Potri.005G073000, Potri.002G062400, Potri.002G231800, Potri.011G061300, Potri.006G121400, Potri.003G004000, Potri.016G097800, Potri.014G049400, Potri.006G000300, Potri.003G053400, Potri.016G050400, Potri.004G060500, Potri.006G001500, Potri.016G010300, Potri.005G075300, Potri.015G113000, Potri.001G374000, Potri.002G138400, Potri.016G002200, Potri.006G015400, Potri.008G035800
